MapMan bin: RNA processing > organelle machinery > pre-mRNA splicing > mitochondrial RNA splicing > splicing factor (MID1)
Species: Erigeron canadensis
Database: MapMan bin assignment (PLAZA 5.0)
Identifier: 16.11.4.2.4
Parent bin: RNA processing > organelle machinery > pre-mRNA splicing > mitochondrial RNA splicing

Genes assigned to this bin (1):
- ECA234G2345
